LOC107417668 targets
Ziziphus jujuba, PlantRegMap

Method: promoter scan with the factor's binding motif, no further support

Genes with the motif in their promoter (280):
LOC107403273, LOC107403276, LOC107403316, LOC107403349, LOC107403458, LOC107403462, LOC107403547, LOC107403709, LOC107404103, LOC107404346, LOC107404386, LOC107404406, LOC107404408, LOC107404646, LOC107404899, LOC107405027, LOC107405292, LOC107405293, LOC107405505, LOC107405514, LOC107405808, LOC107405891, LOC107405893, LOC107405895, LOC107405982,
LOC107406045, LOC107406226, LOC107406234, LOC107406243, LOC107406597, LOC107406627, LOC107406636, LOC107407044, LOC107407067, LOC107407295, LOC107407744, LOC107407832, LOC107407859, LOC107407873, LOC107408037, LOC107408048, LOC107408141, LOC107408363, LOC107408396, LOC107408412, LOC107408503, LOC107408511, LOC107408518, LOC107408526, LOC107408591,
LOC107408627, LOC107408816, LOC107410049, LOC107410996, LOC107411022, LOC107411237, LOC107411242, LOC107411411, LOC107411694, LOC107411695, LOC107411726, LOC107412025, LOC107412091, LOC107412111, LOC107412321, LOC107412372, LOC107412429, LOC107412522, LOC107412751, LOC107412776, LOC107412793, LOC107412875, LOC107413163, LOC107413258, LOC107413330,
LOC107413447, LOC107413509, LOC107413585, LOC107413762, LOC107413778, LOC107413907, LOC107414082, LOC107414084, LOC107414109, LOC107414112, LOC107414125, LOC107414158, LOC107414248, LOC107414320, LOC107414940, LOC107415173, LOC107415391, LOC107415446, LOC107415498, LOC107415522, LOC107415589, LOC107415623, LOC107415636, LOC107415763, LOC107415861,
LOC107415883, LOC107415960, LOC107416108, LOC107416317, LOC107416378, LOC107416425, LOC107416526, LOC107416576, LOC107416636, LOC107416667, LOC107416689, LOC107416951, LOC107417095, LOC107417533, LOC107417796, LOC107417823, LOC107417932, LOC107417986, LOC107418012, LOC107418018, LOC107418158, LOC107418387, LOC107418395, LOC107418591, LOC107418692,
LOC107418922, LOC107418968, LOC107418990, LOC107418994, LOC107419136, LOC107419138, LOC107419173, LOC107419209, LOC107419229, LOC107419230, LOC107419266, LOC107419268, LOC107419269, LOC107419270, LOC107419287, LOC107419295, LOC107419442, LOC107419451, LOC107419491, LOC107420000, LOC107420053, LOC107420186, LOC107420252, LOC107420424, LOC107420607,
LOC107420635, LOC107420867, LOC107421011, LOC107421068, LOC107421260, LOC107421343, LOC107421721, LOC107421739, LOC107421763, LOC107421868, LOC107422127, LOC107422203, LOC107422331, LOC107422574, LOC107422637, LOC107422765, LOC107422772, LOC107422957, LOC107423020, LOC107423090, LOC107423102, LOC107423166, LOC107423186, LOC107423204, LOC107423463,
LOC107423528, LOC107423572, LOC107423629, LOC107423936, LOC107424105, LOC107424118, LOC107424134, LOC107424434, LOC107424488, LOC107424490, LOC107424652, LOC107424680, LOC107424747, LOC107425091, LOC107425366, LOC107425534, LOC107425535, LOC107425817, LOC107425941, LOC107426264, LOC107426518, LOC107426536, LOC107426557, LOC107426572, LOC107426763,
LOC107426783, LOC107427037, LOC107427038, LOC107427286, LOC107427317, LOC107427329, LOC107427347, LOC107427566, LOC107427792, LOC107427892, LOC107428147, LOC107428294, LOC107428429, LOC107428663, LOC107428744, LOC107428832, LOC107429008, LOC107429124, LOC107429168, LOC107429345, LOC107429421, LOC107429442, LOC107429452, LOC107429624, LOC107429645,
LOC107430063, LOC107430186, LOC107430364, LOC107430393, LOC107430441, LOC107430569, LOC107430684, LOC107430766, LOC107430778, LOC107431136, LOC107431243, LOC107431287, LOC107431477, LOC107431526, LOC107432164, LOC107432225, LOC107432259, LOC107432493, LOC107432679, LOC107432818, LOC107432857, LOC107433346, LOC107433515, LOC107433521, LOC107433596,
LOC107433602, LOC107433623, LOC107433632, LOC107433859, LOC107433937, LOC107433958, LOC107434079, LOC107434409, LOC107434558, LOC107434592, LOC107434661, LOC107434668, LOC107434672, LOC107434765, LOC107434784, LOC107434899, LOC107435002, LOC107435041, LOC107435142, LOC107435329, LOC107435334, LOC107435565, LOC107435571, LOC107435590, LOC107435774,
TRNAA-CGC, TRNAG-CCC, TRNAI-UAU, TRNAK-CUU, TRNAP-UGG
